Organism: Fenollaria massiliensis C0061C2, genome GCF_023347705.1 (Clostridia); 33 of 33 orthologous groups of one pathway present.

- RplA, Ribosomal protein L1 (COG0081): M1R53_RS05875 (WP_249242341.1, 232 aa)
- RplB, Ribosomal protein L2 (COG0090): M1R53_RS01035 (WP_019214288.1, 277 aa)
- RplC, Ribosomal protein L3 (COG0087): M1R53_RS01020 (WP_249242778.1, 208 aa)
- RplD, Ribosomal protein L4 (COG0088): M1R53_RS01025 (WP_019214286.1, 206 aa)
- RplE, Ribosomal protein L5 (COG0094): M1R53_RS01080 (WP_019214297.1, 180 aa)
- RplF, Ribosomal protein L6P/L9E (COG0097): M1R53_RS01095 (WP_019214300.1, 178 aa)
- RplI, Ribosomal protein L9 (COG0359): M1R53_RS02135 (WP_019214935.1, 147 aa)
- RplJ, Ribosomal protein L10 (COG0244): M1R53_RS05870 (WP_207636137.1, 178 aa)
- RplK, Ribosomal protein L11 (COG0080): M1R53_RS05880 (WP_215491676.1, 141 aa)
- RplL, Ribosomal protein L7/L12 (COG0222): M1R53_RS05865 (WP_026880626.1, 127 aa)
- RplM, Ribosomal protein L13 (COG0102): M1R53_RS04675 (WP_019213664.1, 142 aa)
- RplN, Ribosomal protein L14 (COG0093): M1R53_RS01070 (WP_019214295.1, 122 aa)
- RplO, Ribosomal protein L15 (COG0200): M1R53_RS01115 (WP_019214304.1, 151 aa)
- RplP, Ribosomal protein L16/L10AE (COG0197): M1R53_RS01055 (WP_019214292.1, 143 aa)
- RplQ, Ribosomal protein L17 (COG0203): M1R53_RS01160 (WP_019214313.1, 113 aa)
- RplR, Ribosomal protein L18 (COG0256): M1R53_RS01100 (WP_019214301.1, 120 aa)
- RplS, Ribosomal protein L19 (COG0335): M1R53_RS03220 (WP_249243052.1, 115 aa)
- RplT, Ribosomal protein L20 (COG0292): M1R53_RS02310 (WP_019214969.1, 116 aa)
- RplU, Ribosomal protein L21 (COG0261): M1R53_RS03255 (WP_019214706.1, 103 aa)
- RplV, Ribosomal protein L22 (COG0091): M1R53_RS01045 (WP_019214290.1, 111 aa)
- RplW, Ribosomal protein L23 (COG0089): M1R53_RS01030 (WP_242824751.1, 99 aa)
- RplX, Ribosomal protein L24 (COG0198): M1R53_RS01075 (WP_019214296.1, 104 aa)
- RplY, Ribosomal protein L25 (general stress protein Ctc) (COG1825): M1R53_RS04555 (WP_085840124.1, 213 aa)
- RpmA, Ribosomal protein L27 (COG0211): M1R53_RS03265 (WP_019214708.1, 96 aa)
- RpmB, Ribosomal protein L28 (COG0227): M1R53_RS03085 (WP_019214672.1, 63 aa)
- RpmC, Ribosomal protein L29 (COG0255): M1R53_RS01060 (WP_019214293.1, 68 aa)
- RpmD, Ribosomal protein L30/L7E (COG1841): M1R53_RS01110 (WP_019214303.1, 58 aa)
- RpmE, Ribosomal protein L31 (COG0254): M1R53_RS03790 (WP_019213484.1, 68 aa)
- RpmF, Ribosomal protein L32 (COG0333): M1R53_RS03135 (WP_019214681.1, 59 aa)
- RpmG, Ribosomal protein L33 (COG0267): M1R53_RS05895 (WP_019213927.1, 49 aa)
- RpmH, Ribosomal protein L34 (COG0230): M1R53_RS07560 (WP_019214996.1, 44 aa)
- RpmI, Ribosomal protein L35 (COG0291): M1R53_RS02305 (WP_019214968.1, 63 aa)
- RpmJ, Ribosomal protein L36 (COG0257): M1R53_RS01140 (WP_019214309.1, 37 aa)

Pathway or system: Ribosome 50S subunit.
